Serine biosynthesis in Filimonas lacunae NBRC 104114

Genome GCF_002355595.1 (Bacteroidota); 3 of 4 orthologous groups present.

- SerA, Phosphoglycerate dehydrogenase (COG0111; EC 1.1.1.95): FLA_RS10090 (WP_076380351.1, 411 aa), FLA_RS25050 (WP_076375485.1, 309 aa)
- SerC, Phosphoserine aminotransferase (COG1932; EC 2.6.1.52): FLA_RS29250 (WP_076377023.1, 356 aa)
- GlyA, Glycine/serine hydroxymethyltransferase (COG0112; EC 2.1.2.1): FLA_RS30985 (WP_076379599.1, 426 aa)
Not found in this genome: SerB (COG0560)
